Type IVB secretion/DNA transfer system in Caproiciproducens NJN-50

Genome GCF_004103755.1 (Clostridia); 1 of 7 orthologous groups present.

- DotG, Type IVB secretion/DNA transfer system protein DotG/IcmE, contains pentapeptide repeats (COG1357): EQM14_RS02895 (WP_128741534.1, 215 aa)
Not found in this genome: DotC (COG6034), DotD (COG6035), DotE (COG6036), DotF (COG6037), DotH (COG6038), DotN (COG6039)
